5-phospho-alpha-D-ribose 1-diphosphate biosynthesis in Acanthocheilonema viteae

Class: Metabolic intermediate biosynthesis. Proteins placed by automatic annotation (unreviewed entries).

Other members. Genes: NAV_LOCUS6635 (A0A498SJA9)
